A KEGG organism pathway
Organism: Flaviflexus ciconiae (Prokaryotes > Bacteria > Actinomycetota > Flaviflexus)
The steps and any description are KEGG's general ones. This genome's genes are matched to them by orthology.

## Reaction sequence 1
1. D-Glucose 1-phosphate => dTDP-glucose. dTTP + D-Glucose 1-phosphate <=> Diphosphate + dTDP-glucose (R02328, EC 2.7.7.24). Catalysed by glucose-1-phosphate thymidylyltransferase: rfbA (EJ997_00290).
2. dTDP-glucose => dTDP-4-oxo-6-deoxy-D-glucose. dTDP-glucose <=> dTDP-4-oxo-6-deoxy-D-glucose + H2O (R06513, EC 4.2.1.46). Catalysed by dTDP-glucose 4,6-dehydratase: rfbB (EJ997_00220).
3. dTDP-4-oxo-6-deoxy-D-glucose <=> dTDP-4-dehydro-beta-L-rhamnose (R06514, EC 5.1.3.13). Catalysed by dTDP-4-dehydrorhamnose 3,5-epimerase: EJ997_00280; dTDP-4-dehydrorhamnose 3,5-epimerase/reductase: EJ997_04745.
4. dTDP-4-dehydro-beta-L-rhamnose => dTDP-L-rhamnose. dTDP-L-rhamnose + NADP+ <=> dTDP-4-dehydro-beta-L-rhamnose + NADPH + H+ (R02777, EC 1.1.1.133). Catalysed by dTDP-4-dehydrorhamnose reductase: rfbD (EJ997_00285); dTDP-4-dehydrorhamnose 3,5-epimerase/reductase: EJ997_04745.

Name of this pathway: Polyketide sugar unit biosynthesis - Flaviflexus ciconiae
KEGG pathway flh00523
Class: Metabolism > Metabolism of terpenoids and polyketides

## Modules complete in this genome
dTDP-L-Rha biosynthesis, Glc-1P => dTDP-L-Rha (M00793)
